Type III secretion system in Histophilus somni 2336

Genome GCF_000019405.1 (Gammaproteobacteria); 2 of 37 orthologous groups present.

- MltE, Lytic murein transglycosylase or regulatory protein (may contain LysM/invasin domain), includes type III secretion system proteins IagB/IpgF/YsaH (COG0741): HSM_RS09430 (WP_011609814.1, 363 aa)
- YopT, Type III secretion system effector YopT, cysteine protease C58 family (COG6029): HSM_RS07655 (WP_012340627.1, 4095 aa)
Not found in this genome: FlgN (COG3418), LcrH (COG6021), LcrQ (COG6030), SctA (COG6009), SctB (COG6010), SctD (COG6011), SctE (COG5613), SctF (COG6012), SctG (COG3126), SctI (COG6013), SctJ (COG4669), SctK (COG6014), SctL (COG1317), SctN (COG1157), SctO (COG6015), SctP (COG6016), SctQ (COG1886), SctR (COG4790), SctS (COG4794), SctT (COG4791), SctU (COG4792), SctV (COG4789), SctW (COG6017), SycN (COG6023), TyeA (COG6024), YlqH (COG2257), YopE (COG6025), YopH (COG5599), YopM (COG4886), YopP (COG6026), YopR (COG6028), YscB (COG6020), YscE (COG6019), YscG (COG6018), YscX (COG6022)
